Molybdopterin biosynthesis in Pseudomonas sihuiensis

Class: Cofactor biosynthesis. Proteins placed by automatic annotation (unreviewed entries).

Member: molybdopterin synthase (EC 2.8.1.12). Genes: SAMN05216363_5012 (A0A1H2NAL8)
  2 [molybdopterin-synthase sulfur-carrier protein]-C-terminal-Gly-aminoethanethioate + cyclic pyranopterin phosphate + H2O = molybdopterin + 2 [molybdopterin-synthase sulfur-carrier protein]-C-terminal Gly-Gly + 2 H(+) [RHEA:26333]
Member: molybdopterin molybdotransferase (EC 2.10.1.1). Genes: SAMN05216363_0652 (A0A1H2L8N8)
  adenylyl-molybdopterin + molybdate = Mo-molybdopterin + AMP + H(+) [RHEA:35047]
Member: GTP 3',8-cyclase (EC 4.1.99.22). Genes: moaA (SAMN05216363_1803, A0A1H2LMJ8)
  GTP + AH2 + S-adenosyl-L-methionine = (8S)-3',8-cyclo-7,8-dihydroguanosine 5'-triphosphate + 5'-deoxyadenosine + L-methionine + A + H(+) [RHEA:49576]
Member: cyclic pyranopterin monophosphate synthase (EC 4.6.1.17). Genes: moaC (SAMN05216363_5010, A0A1H2NAM0)
  (8S)-3',8-cyclo-7,8-dihydroguanosine 5'-triphosphate = cyclic pyranopterin phosphate + diphosphate [RHEA:49580]
Other members. Genes: SAMN05216363_0651 (A0A1H2L8P3)
